Organism: Spirodela polyrhiza
Source: MapMan bin assignment (PLAZA 5.0)

Genes assigned to this bin (1):
- Spipo0G0094400

MapMan bin: Chromatin organisation > DNA methylation > RNA-directed DNA methylation (RdDM) pathway > downstream SUVH-DNAJ methylation reader complex > chaperone component DNAJ1/2
Identifier: 12.5.1.16.2
Parent bin: Chromatin organisation > DNA methylation > RNA-directed DNA methylation (RdDM) pathway > downstream SUVH-DNAJ methylation reader complex
